Organism: Chondrus crispus
Source: MapMan bin assignment (Mercator4 X4, Ensembl Plants 39)

Subcluster B (2):
CHC_T00001624001, CHC_T00004501001

Subcluster D (1):
CHC_T00001624001

Subcluster G (1):
CHC_T00002786001

Subcluster J (1):
- CHC_T00004193001 (hypothetical protein)

MapMan bin: Protein modification > dephosphorylation > aspartate-based protein phosphatase superfamily > FCP phosphatase families
Identifier: 18.10.3.1
Parent bin: Protein modification > dephosphorylation > aspartate-based protein phosphatase superfamily
Child terms with annotated genes: Protein modification > dephosphorylation > aspartate-based protein phosphatase superfamily > FCP phosphatase families > subcluster B phosphatase (2); Protein modification > dephosphorylation > aspartate-based protein phosphatase superfamily > FCP phosphatase families > subcluster D phosphatase (1); Protein modification > dephosphorylation > aspartate-based protein phosphatase superfamily > FCP phosphatase families > subcluster G phosphatase (1); Protein modification > dephosphorylation > aspartate-based protein phosphatase superfamily > FCP phosphatase families > subcluster J phosphatase (1)
